MapMan bin: Vesicle trafficking > post-Golgi trafficking > vesicle tethering > RAB-GTPase activities
Species: Avicennia marina
Database: MapMan bin assignment (PLAZA 5.0)
Identifier: 22.3.4.1
Parent bin: Vesicle trafficking > post-Golgi trafficking > vesicle tethering
Child terms with annotated genes: Vesicle trafficking > post-Golgi trafficking > vesicle tethering > RAB-GTPase activities > A-class RAB GTPase (26); Vesicle trafficking > post-Golgi trafficking > vesicle tethering > RAB-GTPase activities > B-class RAB GTPase (5); Vesicle trafficking > post-Golgi trafficking > vesicle tethering > RAB-GTPase activities > C-class RAB GTPase (6); Vesicle trafficking > post-Golgi trafficking > vesicle tethering > RAB-GTPase activities > D-class RAB GTPase (7); Vesicle trafficking > post-Golgi trafficking > vesicle tethering > RAB-GTPase activities > E-class RAB GTPase (5); Vesicle trafficking > post-Golgi trafficking > vesicle tethering > RAB-GTPase activities > F-class RAB GTPase (4); Vesicle trafficking > post-Golgi trafficking > vesicle tethering > RAB-GTPase activities > G-class RAB GTPase (5); Vesicle trafficking > post-Golgi trafficking > vesicle tethering > RAB-GTPase activities > H-class RAB GTPase (5)

Vesicle trafficking > post-Golgi trafficking > vesicle tethering > RAB-GTPase activities > A-class RAB GTPase (26):
MSTRG.12652, MSTRG.12757, MSTRG.13211, MSTRG.14605, MSTRG.14720, MSTRG.14944, MSTRG.15081, MSTRG.15118, MSTRG.15720, MSTRG.16033, MSTRG.17054, MSTRG.17367, MSTRG.17975, MSTRG.18561, MSTRG.18813, MSTRG.20328, MSTRG.23358, MSTRG.24606, MSTRG.2577, MSTRG.27359, MSTRG.4572, MSTRG.5202, MSTRG.6779, MSTRG.6811, MSTRG.7154,
MSTRG.7428

Vesicle trafficking > post-Golgi trafficking > vesicle tethering > RAB-GTPase activities > B-class RAB GTPase (5):
- MSTRG.3282
- MSTRG.3130
- MSTRG.24049
- MSTRG.16071
- MSTRG.6735

Vesicle trafficking > post-Golgi trafficking > vesicle tethering > RAB-GTPase activities > C-class RAB GTPase (6):
MSTRG.24181, MSTRG.20580, MSTRG.19188, MSTRG.9136, MSTRG.5775, MSTRG.26677

Vesicle trafficking > post-Golgi trafficking > vesicle tethering > RAB-GTPase activities > D-class RAB GTPase (7):
MSTRG.27224, MSTRG.8402, MSTRG.27871, MSTRG.144, MSTRG.12142, MSTRG.16481, MSTRG.8852

Vesicle trafficking > post-Golgi trafficking > vesicle tethering > RAB-GTPase activities > E-class RAB GTPase (5):
- MSTRG.10273
- MSTRG.12638
- MSTRG.19106
- MSTRG.26754
- MSTRG.5689

Vesicle trafficking > post-Golgi trafficking > vesicle tethering > RAB-GTPase activities > F-class RAB GTPase (4):
MSTRG.16327, MSTRG.3667, MSTRG.385, MSTRG.7580

Vesicle trafficking > post-Golgi trafficking > vesicle tethering > RAB-GTPase activities > G-class RAB GTPase (5):
MSTRG.16800, MSTRG.20090, MSTRG.22115, MSTRG.24488, MSTRG.5394

Vesicle trafficking > post-Golgi trafficking > vesicle tethering > RAB-GTPase activities > H-class RAB GTPase (5):
MSTRG.15712 MSTRG.23344 MSTRG.28133 MSTRG.3779 MSTRG.4963
